Organism: Eragrostis curvula
Source: MapMan bin assignment (PLAZA 5.0)

Genes assigned to this bin (1):
- EJB05_13057

MapMan bin: Multi-process regulation > circadian clock system > transcriptional CCA1 coregulator (CSU4)
Identifier: 27.1.2
Parent bin: Multi-process regulation > circadian clock system
